MapMan bin: Protein homeostasis > proteolysis > metallopeptidase activities > FtsH endopeptidase activities > FtsH plastidial protease complexes > component FtsH7/9
Species: Zea mays
Database: MapMan bin assignment (PLAZA 5.0)
Identifier: 19.4.5.8.2.2
Parent bin: Protein homeostasis > proteolysis > metallopeptidase activities > FtsH endopeptidase activities > FtsH plastidial protease complexes

Genes assigned to this bin (2):
- LOC100273697 (ATP-dependent zinc metalloprotease FTSH 7 chloroplastic)
- LOC100502182 (ATP-dependent zinc metalloprotease FTSH 7 chloroplastic)
